# Flagellar assembly - Kaistella flava (ex Peng et al. 2021)
KEGG pathway kfa02040
Organism: Kaistella flava (ex Peng et al. 2021) (Prokaryotes > Bacteria > Bacteroidota > Kaistella)
Projected from a reference pathway through KEGG orthologs, so not all of it need apply to this organism.
Only part of this genome's gene assignments is listed here.
Class: Cellular Processes > Cell motility

Genes:
rpoN (Q73A0000_09170): RNA polymerase sigma-54 factor [K03092]
